Organism: Petunia axillaris
Source: MapMan bin assignment (PLAZA 5.0)

Genes assigned to this bin (3):
- Peaxi162Scf00047g01232
- Peaxi162Scf00089g01438
- Peaxi162Scf00689g00017

MapMan bin: Chromatin organisation > post-translational histone modification > histone deacetylation > HD1 histone deacetylase family > class-I histone deacetylase activities > SNL-HDA19 histone deacetylase complex > deacetylase component HDA19
Identifier: 12.3.2.1.1.2.1
Parent bin: Chromatin organisation > post-translational histone modification > histone deacetylation > HD1 histone deacetylase family > class-I histone deacetylase activities > SNL-HDA19 histone deacetylase complex
